EMBL GEMs Lutispora thermophila DSM 19022: Nucleotide Metabolism
Organism: Lutispora thermophila DSM 19022
4 reactions and 4 genes.
The model file names no subsystems; reactions are grouped by the subsystem or pathway that their identifiers have in BiGG, VMH, KEGG or MetaCyc, so a group may be only a fragment of its pathway.

1. Adenylate kinase (Inorganic triphosphate), EC 2.7.4.3
   AMP + Inorganic triphosphate ⇌ ADP + Diphosphate  (cytosol)
   Genes: WP_073025450.1

2. CMP deaminase, EC 3.5.4.12
   CMP + H+ + H2O → Ammonium + UMP  (cytosol)
   Genes: WP_073024008.1

3. CTP synthase  NH3, EC 6.3.4.2
   ATP + Ammonium + UTP → ADP + CTP + 2 H+ + Phosphate  (cytosol)
   Genes: WP_073024305.1

4. 5-Methylcytosine aminohydrolase, EC 3.5.4.1
   H+ + H2O + 5-Methylcytosine ⇌ Ammonium + Thymine  (cytosol)
   Genes: WP_084524430.1

Genes: WP_073025450.1, WP_073024008.1, WP_073024305.1, WP_084524430.1